UDP-N-acetyl-alpha-D-glucosamine biosynthesis in Litoreibacter ponti

Class: Nucleotide-sugar biosynthesis. Proteins placed by automatic annotation (unreviewed entries).

Sub-pathway: UDP-N-acetyl-alpha-D-glucosamine from N-acetyl-alpha-D-glucosamine 1-phosphate
Step 1 of 1: UDP-N-acetylglucosamine diphosphorylase (EC 2.7.7.23); glucosamine-1-phosphate N-acetyltransferase (EC 2.3.1.157). Genes: glmU (C8N43_1241, A0A2T6BKJ7)
  N-acetyl-alpha-D-glucosamine 1-phosphate + UTP + H(+) = UDP-N-acetyl-alpha-D-glucosamine + diphosphate [RHEA:13509]
  alpha-D-glucosamine 1-phosphate + acetyl-CoA = N-acetyl-alpha-D-glucosamine 1-phosphate + CoA + H(+) [RHEA:13725]
